Organism: Trematosphaeria pertusa. Proteins placed by automatic annotation (unreviewed entries).

Sub-pathway: S-methyl-5-thio-alpha-D-ribose 1-phosphate from S-methyl-5'-thioadenosine (phosphorylase route)
Step 1 of 1: S-methyl-5'-thioadenosine phosphorylase (EC 2.4.2.28). Genes: BU26DRAFT_530676 (A0A6A6IJC7)
  S-methyl-5'-thioadenosine + phosphate = 5-(methylsulfanyl)-alpha-D-ribose 1-phosphate + adenine [RHEA:11852]

Sub-pathway: L-methionine from S-methyl-5-thio-alpha-D-ribose 1-phosphate
Step 1 of 6: S-methyl-5-thioribose-1-phosphate isomerase (EC 5.3.1.23). Genes: MRI1 (BU26DRAFT_524274, A0A6A6HZE1)
  5-(methylsulfanyl)-alpha-D-ribose 1-phosphate = 5-(methylsulfanyl)-D-ribulose 1-phosphate [RHEA:19989]
Step 2 of 6: methylthioribulose 1-phosphate dehydratase (EC 4.2.1.109). Genes: MDE1 (BU26DRAFT_515753, A0A6A6ISA6)
  5-(methylsulfanyl)-D-ribulose 1-phosphate = 5-methylsulfanyl-2,3-dioxopentyl phosphate + H2O [RHEA:15549]
Step 5 of 6: acireductone dioxygenase (Ni(2+)-requiring) (EC 1.13.11.53); acireductone dioxygenase (Fe(2+)-requiring) (EC 1.13.11.54). Genes: ADI1 (BU26DRAFT_516308, A0A6A6IWS0)
  1,2-dihydroxy-5-(methylsulfanyl)pent-1-en-3-one + O2 = 3-(methylsulfanyl)propanoate + CO + formate + 2 H(+) [RHEA:14161]
  1,2-dihydroxy-5-(methylsulfanyl)pent-1-en-3-one + O2 = 4-methylsulfanyl-2-oxobutanoate + formate + 2 H(+) [RHEA:24504]

Pathway: L-methionine biosynthesis via salvage pathway (amino-acid biosynthesis) in Trematosphaeria pertusa.
